EMBL GEMs Mycobacterium chelonae CCUG 47445: Transport, Inner Membrane
Organism: Mycobacterium chelonae CCUG 47445
112 reactions and 48 genes.
The model file names no subsystems; reactions are grouped by the subsystem or pathway that their identifiers have in BiGG, VMH, KEGG or MetaCyc, so a group may be only a fragment of its pathway.

1. 1,2 diacylglycerol transport via flipping (periplasm to cytoplasm, n-C18:0)
   1,2-Diacyl-sn-glycerol (dioctadecanoyl, n-C18:0) [periplasm] -> 1,2-Diacyl-sn-glycerol (dioctadecanoyl, n-C18:0) [cytosol]

2. 2-Acyl-sn-glycero-3-phosphatidate (n-C12:0) transporter via facilitated diffusion (periplasm)
   2-dodecanoyl-sn-glycerol 3-phosphate [periplasm] -> 2-dodecanoyl-sn-glycerol 3-phosphate [cytosol]

3. 2-Acyl-sn-glycero-3-phosphatidate (n-C14:0) transporter via facilitated diffusion (periplasm)
   2-tetradecanoyl-sn-glycerol 3-phosphate [periplasm] -> 2-tetradecanoyl-sn-glycerol 3-phosphate [cytosol]

4. 2-Acyl-sn-glycero-3-phosphatidate (n-C14:1) transporter via facilitated diffusion (periplasm)
   2-tetradec-7-enoyl-sn-glycerol 3-phosphate [periplasm] -> 2-tetradec-7-enoyl-sn-glycerol 3-phosphate [cytosol]

5. 2-Acyl-sn-glycero-3-phosphatidate (n-C16:1) transporter via facilitated diffusion (periplasm)
   2-hexadec-9-enoyl-sn-glycerol 3-phosphate [periplasm] -> 2-hexadec-9-enoyl-sn-glycerol 3-phosphate [cytosol]

6. 2-Acyl-sn-glycero-3-phosphatidate (n-C18:1) transporter via facilitated diffusion (periplasm)
   2-octadec-11-enoyl-sn-glycerol 3-phosphate [periplasm] -> 2-octadec-11-enoyl-sn-glycerol 3-phosphate [cytosol]

7. 2-Acyl-sn-glycero-3-phosphoethanolamine (n-C12:0) transporter via facilitated diffusion (periplasm)
   2-Acyl-sn-glycero-3-phosphoethanolamine (n-C12:0) [periplasm] -> 2-Acyl-sn-glycero-3-phosphoethanolamine (n-C12:0) [cytosol]

8. 2-Acyl-sn-glycero-3-phosphoethanolamine (n-C14:0) transporter via facilitated diffusion (periplasm)
   2-Acyl-sn-glycero-3-phosphoethanolamine (n-C14:0) [periplasm] -> 2-Acyl-sn-glycero-3-phosphoethanolamine (n-C14:0) [cytosol]

9. 2-Acyl-sn-glycero-3-phosphoethanolamine (n-C14:1) transporter via facilitated diffusion (periplasm)
   2-Acyl-sn-glycero-3-phosphoethanolamine (n-C14:1) [periplasm] -> 2-Acyl-sn-glycero-3-phosphoethanolamine (n-C14:1) [cytosol]

10. 2-Acyl-sn-glycero-3-phosphoethanolamine (n-C16:0) transporter via facilitated diffusion (periplasm)
   2-Acyl-sn-glycero-3-phosphoethanolamine (n-C16:0) [periplasm] -> 2-Acyl-sn-glycero-3-phosphoethanolamine (n-C16:0) [cytosol]

11. 2-Acyl-sn-glycero-3-phosphoethanolamine (n-C16:1) transporter via facilitated diffusion (periplasm)
   2-Acyl-sn-glycero-3-phosphoethanolamine (n-C16:1) [periplasm] -> 2-Acyl-sn-glycero-3-phosphoethanolamine (n-C16:1) [cytosol]

12. 2-Acyl-sn-glycero-3-phosphoethanolamine (n-C18:0) transporter via facilitated diffusion (periplasm)
   2-Acyl-sn-glycero-3-phosphoethanolamine (n-C18:0) [periplasm] -> 2-Acyl-sn-glycero-3-phosphoethanolamine (n-C18:0) [cytosol]

13. 2-Acyl-sn-glycero-3-phosphoethanolamine (n-C18:1) transporter via facilitated diffusion (periplasm)
   2-Acyl-sn-glycero-3-phosphoethanolamine (n-C18:1) [periplasm] -> 2-Acyl-sn-glycero-3-phosphoethanolamine (n-C18:1) [cytosol]

14. 2-Acyl-sn-glycero-3-phosphoglycerol (n-C12:0) transporter via facilitated diffusion (periplasm)
   2-Acyl-sn-glycero-3-phosphoglycerol (n-C12:0) [periplasm] -> 2-Acyl-sn-glycero-3-phosphoglycerol (n-C12:0) [cytosol]

15. 2-Acyl-sn-glycero-3-phosphoglycerol (n-C14:0) transporter via facilitated diffusion (periplasm)
   2-Acyl-sn-glycero-3-phosphoglycerol (n-C14:0) [periplasm] -> 2-Acyl-sn-glycero-3-phosphoglycerol (n-C14:0) [cytosol]

16. 2-Acyl-sn-glycero-3-phosphoglycerol (n-C14:1) transporter via facilitated diffusion (periplasm)
   2-Acyl-sn-glycero-3-phosphoglycerol (n-C14:1) [periplasm] -> 2-Acyl-sn-glycero-3-phosphoglycerol (n-C14:1) [cytosol]

17. 2-Acyl-sn-glycero-3-phosphoglycerol (n-C16:0) transporter via facilitated diffusion (periplasm)
   2-Acyl-sn-glycero-3-phosphoglycerol (n-C16:0) [periplasm] -> 2-Acyl-sn-glycero-3-phosphoglycerol (n-C16:0) [cytosol]

18. 2-Acyl-sn-glycero-3-phosphoglycerol (n-C16:1) transporter via facilitated diffusion (periplasm)
   2-Acyl-sn-glycero-3-phosphoglycerol (n-C16:1) [periplasm] -> 2-Acyl-sn-glycero-3-phosphoglycerol (n-C16:1) [cytosol]

19. 2-Acyl-sn-glycero-3-phosphoglycerol (n-C18:0) transporter via facilitated diffusion (periplasm)
   2-Acyl-sn-glycero-3-phosphoglycerol (n-C18:0) [periplasm] -> 2-Acyl-sn-glycero-3-phosphoglycerol (n-C18:0) [cytosol]

20. 2-Acyl-sn-glycero-3-phosphoglycerol (n-C18:1) transporter via facilitated diffusion (periplasm)
   2-Acyl-sn-glycero-3-phosphoglycerol (n-C18:1) [periplasm] -> 2-Acyl-sn-glycero-3-phosphoglycerol (n-C18:1) [cytosol]

21. Acetate reversible transport via proton symport (periplasm)
   Acetate [periplasm] + H+ [periplasm] <-> Acetate [cytosol] + H+ [cytosol]
   Genes: dctA

22. Na+/Acetate symport (periplasm)
   Acetate [periplasm] + Sodium [periplasm] <-> Acetate [cytosol] + Sodium [cytosol]
   Genes: BB28_RS06250

23. Adenosine transport in via proton symport (periplasm)
   Adenosine [periplasm] + H+ [periplasm] <-> Adenosine [cytosol] + H+ [cytosol]
   Genes: BB28_RS22955

24. 2-oxoglutarate reversible transport via symport (periplasm)
   2-Oxoglutarate [periplasm] + H+ [periplasm] <-> 2-Oxoglutarate [cytosol] + H+ [cytosol]
   Genes: BB28_RS19115

25. Allantoin transport in via proton symport (periplasm)
   Allantoin [periplasm] + H+ [periplasm] <-> Allantoin [cytosol] + H+ [cytosol]
   Genes: BB28_RS14465

26. L-arginine transport out via proton antiport (cytoplasm to periplasm)
   L-Arginine [cytosol] + H+ [periplasm] -> H+ [cytosol] + L-Arginine [periplasm]
   Genes: BB28_RS22010

27. L-asparagine reversible transport via proton symport (periplasm)
   L-Asparagine [periplasm] + H+ [periplasm] <-> L-Asparagine [cytosol] + H+ [cytosol]
   Genes: BB28_RS05425

28. Aspartate transport via proton symport (2 H) (periplasm)
   L-Aspartate [periplasm] + 2 H+ [periplasm] -> L-Aspartate [cytosol] + 2 H+ [cytosol]
   Genes: dctA

29. Butanesulfonate transport via ABC system (periplasm)
   ATP [cytosol] + H2O [cytosol] + Butanesulfonate [periplasm] -> ADP [cytosol] + Butanesulfonate [cytosol] + H+ [cytosol] + Phosphate [cytosol]
   Genes: (BB28_RS10685 and WP_044104478.1 and BB28_RS10690) or (BB28_RS10685 and BB28_RS10690 and BB28_RS11020) or (BB28_RS10890 and BB28_RS11010 and BB28_RS10885) or (BB28_RS12075 and BB28_RS13025 and BB28_RS12080)

30. Benzoate transport in via proton symport (periplasm)
   H+ [periplasm] + Benzoate [periplasm] -> H+ [cytosol] + Benzoate [cytosol]
   Genes: BB28_RS03650 or dctA

31. Calcium transport via ABC system (periplasm), EC 3.6.3.8
   ATP [cytosol] + H2O [cytosol] + Calcium [periplasm] -> ADP [cytosol] + Calcium [cytosol] + H+ [cytosol] + Phosphate [cytosol]
   Genes: BB28_RS04250

32. Choline transport via proton symport (periplasm)
   Choline [periplasm] + H+ [periplasm] -> Choline [cytosol] + H+ [cytosol]
   Genes: WP_064393416.1

33. D-carnitine outward transport (H+ antiport)
   D-Carnitine [periplasm] + H+ [periplasm] <-> D-Carnitine [cytosol] + H+ [cytosol]
   Genes: BB28_RS11070

34. L-carnitine outward transport (H+ antiport)
   L-Carnitine [periplasm] + H+ [periplasm] <-> L-Carnitine [cytosol] + H+ [cytosol]
   Genes: BB28_RS11070

35. Crotonobetaine transport via ABC system (periplasm)
   ATP [cytosol] + H2O [cytosol] + Crotonobetaine [periplasm] -> ADP [cytosol] + Crotonobetaine [cytosol] + H+ [cytosol] + Phosphate [cytosol]

36. Cronobetaine outward transport (H+ antiport)
   Crotonobetaine [periplasm] + H+ [periplasm] <-> Crotonobetaine [cytosol] + H+ [cytosol]
   Genes: BB28_RS11070

37. Cytidine transport in via proton symport (periplasm)
   Cytidine [periplasm] + H+ [periplasm] <-> Cytidine [cytosol] + H+ [cytosol]
   Genes: BB28_RS22955

38. Deoxyadenosine transport in via proton symport (periplasm)
   Deoxyadenosine [periplasm] + H+ [periplasm] -> Deoxyadenosine [cytosol] + H+ [cytosol]
   Genes: BB28_RS22955

39. Deoxycytidine transport in via proton symport (periplasm)
   Deoxycytidine [periplasm] + H+ [periplasm] -> Deoxycytidine [cytosol] + H+ [cytosol]
   Genes: BB28_RS22955

40. Deoxyguanosine transport in via proton symport (periplasm)
   Deoxyguanosine [periplasm] + H+ [periplasm] -> Deoxyguanosine [cytosol] + H+ [cytosol]
   Genes: BB28_RS22955

41. Deoxyinosine transport in via proton symport (periplasm)
   Deoxyinosine [periplasm] + H+ [periplasm] -> Deoxyinosine [cytosol] + H+ [cytosol]
   Genes: BB28_RS22955

42. Deoxyuridine transport in via proton symport (periplasm)
   Deoxyuridine [periplasm] + H+ [periplasm] -> Deoxyuridine [cytosol] + H+ [cytosol]
   Genes: BB28_RS22955

43. Ethanesulfonate transport via ABC system (periplasm)
   ATP [cytosol] + H2O [cytosol] + Ethanesulfonate [periplasm] -> ADP [cytosol] + Ethanesulfonate [cytosol] + H+ [cytosol] + Phosphate [cytosol]
   Genes: (BB28_RS10685 and WP_044104478.1 and BB28_RS11010) or (BB28_RS10890 and BB28_RS10895 and BB28_RS10885) or (BB28_RS10890 and BB28_RS11010 and BB28_RS10885) or (BB28_RS12075 and BB28_RS13025 and BB28_RS12080)

44. Iron (II) transport via ABC system (GTP) (periplasm)
   GTP [cytosol] + H2O [cytosol] + Fe2+ [periplasm] -> Fe2+ [cytosol] + GDP [cytosol] + H+ [cytosol] + Phosphate [cytosol]
   Genes: hflX

45. Iron (III) transport via ABC system (GTP) (periplasm)
   GTP [cytosol] + H2O [cytosol] + Fe3+ [periplasm] -> Fe3+ [cytosol] + GDP [cytosol] + H+ [cytosol] + Phosphate [cytosol]
   Genes: hflX

46. Formamide transport
   Formamide [cytosol] <-> Formamide [periplasm]

47. Fumarate transport via proton symport (2 H) (periplasm)
   Fumarate [periplasm] + 2 H+ [periplasm] -> Fumarate [cytosol] + 2 H+ [cytosol]
   Genes: dctA

48. D-gluconate transport via proton symport, reversible (periplasm)
   D-Gluconate [periplasm] + H+ [periplasm] <-> D-Gluconate [cytosol] + H+ [cytosol]
   Genes: BB28_RS18200

49. D-glucose transport in via proton symport (periplasm)
   D-Glucose [periplasm] + H+ [periplasm] -> D-Glucose [cytosol] + H+ [cytosol]
   Genes: BB28_RS03285

50. D-glucuronate transport via proton symport, reversible (periplasm)
   D-Glucuronate [periplasm] + H+ [periplasm] <-> D-Glucuronate [cytosol] + H+ [cytosol]
   Genes: BB28_RS14555

51. Glycine betaine transport via proton symport (periplasm)
   Glycine betaine [periplasm] + H+ [periplasm] -> Glycine betaine [cytosol] + H+ [cytosol]
   Genes: BB28_RS11070

52. Glycolate transport via proton symport, reversible (periplasm)
   Glycolate [periplasm] + H+ [periplasm] <-> Glycolate [cytosol] + H+ [cytosol]

53. Glycolate transport via sodium symport (periplasm)
   Glycolate [periplasm] + Sodium [periplasm] -> Glycolate [cytosol] + Sodium [cytosol]
   Genes: BB28_RS06250

54. Glycerol transport via channel (periplasm)
   Glycerol [cytosol] <-> Glycerol [periplasm]
   Genes: BB28_RS01835 (can also be spontaneous)

55. Guanosine transport in via proton symport (periplasm)
   Guanosine [periplasm] + H+ [periplasm] -> Guanosine [cytosol] + H+ [cytosol]
   Genes: BB28_RS22955

56. H2O transport via diffusion (periplasm)
   H2O [periplasm] <-> H2O [cytosol]
   Genes: none (spontaneous)

57. Hexanoate transport via proton symport, reversible (periplasm)
   H+ [periplasm] + Hexanoate (n-C6:0) [periplasm] <-> H+ [cytosol] + Hexanoate (n-C6:0) [cytosol]

58. Inosine transport in via proton symport (periplasm)
   H+ [periplasm] + Inosine [periplasm] <-> H+ [cytosol] + Inosine [cytosol]
   Genes: BB28_RS22955

59. Isethionate transport via ABC system (periplasm)
   ATP [cytosol] + H2O [cytosol] + Isethionic acid [periplasm] -> ADP [cytosol] + H+ [cytosol] + Isethionic acid [cytosol] + Phosphate [cytosol]
   Genes: (BB28_RS10685 and WP_044104478.1 and BB28_RS10690) or (BB28_RS10685 and WP_044104478.1 and BB28_RS11010) or (BB28_RS10685 and BB28_RS10690 and BB28_RS11020) or (BB28_RS10890 and BB28_RS10895 and BB28_RS10885) or (BB28_RS10890 and BB28_RS11010 and BB28_RS10885) or (BB28_RS12075 and BB28_RS13025 and BB28_RS12080)

60. Lactose transport via proton aniport (periplasm)
   Lactose [cytosol] + H+ [periplasm] -> H+ [cytosol] + Lactose [periplasm]
   Genes: BB28_RS06920

61. D-Malate transport via proton symport (2 H) (periplasm)
   2 H+ [periplasm] + D-Malate [periplasm] -> 2 H+ [cytosol] + D-Malate [cytosol]
   Genes: dctA

62. Malate transport via proton symport (2 H) (periplasm)
   2 H+ [periplasm] + L-Malate [periplasm] -> 2 H+ [cytosol] + L-Malate [cytosol]
   Genes: dctA

63. Manganese (Mn+2) transport in via proton symport (periplasm)
   H+ [periplasm] + Mn2+ [periplasm] -> H+ [cytosol] + Mn2+ [cytosol]
   Genes: BB28_RS05000

64. Oxaloacetate transport via proton symport 2 H  periplasm
   2 H+ [periplasm] + Oxaloacetate [periplasm] -> 2 H+ [cytosol] + Oxaloacetate [cytosol]
   Genes: dctA or WP_046254321.1

65. Orotate transport via proton symport (2 H) (periplasm)
   2 H+ [periplasm] + Orotate [periplasm] -> 2 H+ [cytosol] + Orotate [cytosol]
   Genes: dctA

66. Phosphatidate transport via ABC system (n-C12:0, periplasm)
   ATP [cytosol] + H2O [cytosol] + 1,2-didodecanoyl-sn-glycerol 3-phosphate [cytosol] -> ADP [cytosol] + H+ [cytosol] + Phosphate [cytosol] + 1,2-didodecanoyl-sn-glycerol 3-phosphate [periplasm]
   Genes: BB28_RS06845 or uvrA

67. Phosphatidate transport via ABC system (n-C14:0, periplasm)
   ATP [cytosol] + H2O [cytosol] + 1,2-ditetradecanoyl-sn-glycerol 3-phosphate [cytosol] -> ADP [cytosol] + H+ [cytosol] + Phosphate [cytosol] + 1,2-ditetradecanoyl-sn-glycerol 3-phosphate [periplasm]
   Genes: BB28_RS06845 or uvrA

68. Phosphatidate transport via ABC system (n-C14:1, periplasm)
   ATP [cytosol] + H2O [cytosol] + 1,2-ditetradec-7-enoyl-sn-glycerol 3-phosphate [cytosol] -> ADP [cytosol] + H+ [cytosol] + Phosphate [cytosol] + 1,2-ditetradec-7-enoyl-sn-glycerol 3-phosphate [periplasm]
   Genes: BB28_RS06845 or uvrA

69. Phosphatidate transport via ABC system (n-C16:1, periplasm)
   ATP [cytosol] + H2O [cytosol] + 1,2-dihexadec-9-enoyl-sn-glycerol 3-phosphate [cytosol] -> ADP [cytosol] + H+ [cytosol] + Phosphate [cytosol] + 1,2-dihexadec-9-enoyl-sn-glycerol 3-phosphate [periplasm]
   Genes: BB28_RS06845 or uvrA

70. Phosphatidate transport via ABC system (n-C18:0, periplasm)
   ATP [cytosol] + H2O [cytosol] + 1,2-dioctadecanoyl-sn-glycerol 3-phosphate [cytosol] -> ADP [cytosol] + H+ [cytosol] + Phosphate [cytosol] + 1,2-dioctadecanoyl-sn-glycerol 3-phosphate [periplasm]
   Genes: BB28_RS06845 or uvrA

71. Phosphatidate transport via ABC system (n-C18:1, periplasm)
   ATP [cytosol] + H2O [cytosol] + 1,2-dioctadec-11-enoyl-sn-glycerol 3-phosphate [cytosol] -> ADP [cytosol] + H+ [cytosol] + Phosphate [cytosol] + 1,2-dioctadec-11-enoyl-sn-glycerol 3-phosphate [periplasm]
   Genes: BB28_RS06845 or uvrA

72. Phosphatidylethanolamine transport via ABC system (n-C12:0, periplasm)
   ATP [cytosol] + H2O [cytosol] + Phosphatidylethanolamine (didodecanoyl, n-C12:0) [cytosol] -> ADP [cytosol] + H+ [cytosol] + Phosphate [cytosol] + Phosphatidylethanolamine (didodecanoyl, n-C12:0) [periplasm]
   Genes: BB28_RS06845 or uvrA

73. Phosphatidylethanolamine transport via ABC system (n-C14:0, periplasm)
   ATP [cytosol] + H2O [cytosol] + Phosphatidylethanolamine (ditetradecanoyl, n-C14:0) [cytosol] -> ADP [cytosol] + H+ [cytosol] + Phosphate [cytosol] + Phosphatidylethanolamine (ditetradecanoyl, n-C14:0) [periplasm]
   Genes: BB28_RS06845 or uvrA

74. Phosphatidylethanolamine transport via ABC system (n-C14:1, periplasm)
   ATP [cytosol] + H2O [cytosol] + Phosphatidylethanolamine (ditetradec-7-enoyl, n-C14:1) [cytosol] -> ADP [cytosol] + H+ [cytosol] + Phosphate [cytosol] + Phosphatidylethanolamine (ditetradec-7-enoyl, n-C14:1) [periplasm]
   Genes: BB28_RS06845 or uvrA

75. Phosphatidylethanolamine transport via ABC system (n-C16:0, periplasm)
   ATP [cytosol] + H2O [cytosol] + Phosphatidylethanolamine (dihexadecanoyl, n-C16:0) [cytosol] -> ADP [cytosol] + H+ [cytosol] + Phosphate [cytosol] + Phosphatidylethanolamine (dihexadecanoyl, n-C16:0) [periplasm]
   Genes: BB28_RS06845 or uvrA

76. Phosphatidylethanolamine transport via ABC system (n-C16:1, periplasm)
   ATP [cytosol] + H2O [cytosol] + Phosphatidylethanolamine (dihexadec-9enoyl, n-C16:1) [cytosol] -> ADP [cytosol] + H+ [cytosol] + Phosphate [cytosol] + Phosphatidylethanolamine (dihexadec-9enoyl, n-C16:1) [periplasm]
   Genes: BB28_RS06845 or uvrA

77. Phosphatidylethanolamine transport via ABC system (n-C18:0, periplasm)
   ATP [cytosol] + H2O [cytosol] + Phosphatidylethanolamine (dioctadecanoyl, n-C18:0) [cytosol] -> ADP [cytosol] + H+ [cytosol] + Phosphate [cytosol] + Phosphatidylethanolamine (dioctadecanoyl, n-C18:0) [periplasm]
   Genes: BB28_RS06845 or uvrA

78. Phosphatidylethanolamine transport via ABC system (n-C18:1, periplasm)
   ATP [cytosol] + H2O [cytosol] + Phosphatidylethanolamine (dioctadec-11-enoyl, n-C18:1) [cytosol] -> ADP [cytosol] + H+ [cytosol] + Phosphate [cytosol] + Phosphatidylethanolamine (dioctadec-11-enoyl, n-C18:1) [periplasm]
   Genes: BB28_RS06845 or uvrA

79. Phosphatidylglycerol transport via ABC system (n-C12:0, periplasm)
   ATP [cytosol] + H2O [cytosol] + Phosphatidylglycerol (didodecanoyl, n-C12:0) [cytosol] -> ADP [cytosol] + H+ [cytosol] + Phosphate [cytosol] + Phosphatidylglycerol (didodecanoyl, n-C12:0) [periplasm]
   Genes: BB28_RS06845 or uvrA

80. Phosphatidylglycerol transport via ABC system (n-C14:0, periplasm)
   ATP [cytosol] + H2O [cytosol] + Phosphatidylglycerol (ditetradecanoyl, n-C14:0) [cytosol] -> ADP [cytosol] + H+ [cytosol] + Phosphate [cytosol] + Phosphatidylglycerol (ditetradecanoyl, n-C14:0) [periplasm]
   Genes: BB28_RS06845 or uvrA

81. Phosphatidylglycerol transport via ABC system (n-C14:1, periplasm)
   ATP [cytosol] + H2O [cytosol] + Phosphatidylglycerol (ditetradec-7-enoyl, n-C14:1) [cytosol] -> ADP [cytosol] + H+ [cytosol] + Phosphate [cytosol] + Phosphatidylglycerol (ditetradec-7-enoyl, n-C14:1) [periplasm]
   Genes: BB28_RS06845 or uvrA

82. Phosphatidylglycerol transport via ABC system (n-C16:0, periplasm)
   ATP [cytosol] + H2O [cytosol] + Phosphatidylglycerol (dihexadecanoyl, n-C16:0) [cytosol] -> ADP [cytosol] + H+ [cytosol] + Phosphate [cytosol] + Phosphatidylglycerol (dihexadecanoyl, n-C16:0) [periplasm]
   Genes: BB28_RS06845 or uvrA

83. Phosphatidylglycerol transport via ABC system (n-C16:1, periplasm)
   ATP [cytosol] + H2O [cytosol] + Phosphatidylglycerol (dihexadec-9-enoyl, n-C16:1) [cytosol] -> ADP [cytosol] + H+ [cytosol] + Phosphate [cytosol] + Phosphatidylglycerol (dihexadec-9-enoyl, n-C16:1) [periplasm]
   Genes: BB28_RS06845 or uvrA

84. Phosphatidylglycerol transport via ABC system (n-C18:0, periplasm)
   ATP [cytosol] + H2O [cytosol] + Phosphatidylglycerol (dioctadecanoyl, n-C18:0) [cytosol] -> ADP [cytosol] + H+ [cytosol] + Phosphate [cytosol] + Phosphatidylglycerol (dioctadecanoyl, n-C18:0) [periplasm]
   Genes: BB28_RS06845 or uvrA

85. Phosphatidylglycerol transport via ABC system (n-C18:1, periplasm)
   ATP [cytosol] + H2O [cytosol] + Phosphatidylglycerol (dioctadec-11-enoyl, n-C18:1) [cytosol] -> ADP [cytosol] + H+ [cytosol] + Phosphate [cytosol] + Phosphatidylglycerol (dioctadec-11-enoyl, n-C18:1) [periplasm]
   Genes: BB28_RS06845 or uvrA

86. Protoheme transport via ABC system (periplasm), EC 3.6.3.41
   ATP [cytosol] + H2O [cytosol] + Protoheme [cytosol] -> ADP [cytosol] + H+ [cytosol] + Phosphate [cytosol] + Protoheme [periplasm]

87. L-proline reversible transport via proton symport (periplasm)
   H+ [periplasm] + L-Proline [periplasm] <-> H+ [cytosol] + L-Proline [cytosol]
   Genes: BB28_RS11070 or BB28_RS12370

88. Putrescine transport via ABC system (periplasm), EC 3.6.3.31
   ATP [cytosol] + H2O [cytosol] + Putrescine [periplasm] -> ADP [cytosol] + H+ [cytosol] + Phosphate [cytosol] + Putrescine [cytosol]
   Genes: BB28_RS07320

89. Putrescine transport in via proton symport
   H+ [periplasm] + Putrescine [periplasm] -> H+ [cytosol] + Putrescine [cytosol]
   Genes: BB28_RS16440

90. Salmochelin S4 transport via ABC system periplasm
   ATP [cytosol] + H2O [cytosol] + Salmochelin-S4 [cytosol] -> ADP [cytosol] + H+ [cytosol] + Phosphate [cytosol] + Salmochelin-S4 [periplasm]
   Genes: ettA

91. Shikimate transport in via proton symport (periplasm)
   H+ [periplasm] + Shikimate [periplasm] -> H+ [cytosol] + Shikimate [cytosol]
   Genes: BB28_RS12165

92. Sulfoacetate transport via ABC system (periplasm)
   ATP [cytosol] + H2O [cytosol] + Sulfoacetate [periplasm] -> ADP [cytosol] + H+ [cytosol] + Phosphate [cytosol] + Sulfoacetate [cytosol]
   Genes: (BB28_RS10890 and BB28_RS11010 and BB28_RS10885) or (BB28_RS12075 and BB28_RS13025 and BB28_RS12080)

93. Thymidine transport in via proton symport (periplasm)
   H+ [periplasm] + Thymidine [periplasm] <-> H+ [cytosol] + Thymidine [cytosol]
   Genes: BB28_RS22955

94. Urea transport via facilitate diffusion (periplasm)
   Urea [periplasm] <-> Urea [cytosol]
   Genes: BB28_RS01835

95. Uridine transport in via proton symport (periplasm)
   H+ [periplasm] + Uridine [periplasm] <-> H+ [cytosol] + Uridine [cytosol]
   Genes: BB28_RS22955

96. Xanthosine transport via proton symport (periplasm)
   H+ [periplasm] + Xanthosine [periplasm] <-> H+ [cytosol] + Xanthosine [cytosol]
   Genes: BB28_RS22955

97. Arsenate reversible transport via symport (periplasm)
   H+ [periplasm] + Arsenate [periplasm] <-> Arsenate [cytosol] + H+ [cytosol]

98. Arsenate transporter via sodium antiport (periplasm)
   Arsenate [cytosol] + Sodium [periplasm] -> Sodium [cytosol] + Arsenate [periplasm]
   Genes: arsB

99. L-cysteine uptake via ABC system (periplasm), EC 3.6.3.21
   ATP [cytosol] + H2O [cytosol] + L-Cysteine [periplasm] -> ADP [cytosol] + L-Cysteine [cytosol] + H+ [cytosol] + Phosphate [cytosol]
   Genes: BB28_RS21380 and BB28_RS21385 and BB28_RS21390

100. L-cysteine export via facilitated transport
   L-Cysteine [cytosol] -> L-Cysteine [periplasm]
   Genes: BB28_RS03190

101. D-arabinose transport via proton symport (periplasm)
   H+ [periplasm] + D Arabinose [periplasm] -> H+ [cytosol] + D Arabinose [cytosol]

102. D-arabinose transport via proton antiport (periplasm)
   H+ [periplasm] + D Arabinose [cytosol] -> H+ [cytosol] + D Arabinose [periplasm]
   Genes: BB28_RS06920

103. Glutathione export via ABC system (cytoplasm to periplasm)
   ATP [cytosol] + Reduced glutathione [cytosol] + H2O [cytosol] -> ADP [cytosol] + H+ [cytosol] + Phosphate [cytosol] + Reduced glutathione [periplasm]

104. Reduced glutathione via ABC system (periplasm)
   ATP [cytosol] + H2O [cytosol] + Reduced glutathione [periplasm] -> ADP [cytosol] + Reduced glutathione [cytosol] + H+ [cytosol] + Phosphate [cytosol]
   Genes: (BB28_RS02090 and BB28_RS02095 and BB28_RS02100 and BB28_RS03410) or (BB28_RS02090 and BB28_RS02095 and BB28_RS02100 and BB28_RS02105)

105. L-lysine transport in via proton symport (periplasm)
   H+ [periplasm] + L-Lysine [periplasm] -> H+ [cytosol] + L-Lysine [cytosol]

106. L-lysine transport out via proton antiport (cytoplasm to periplasm)
   L-Lysine [cytosol] + H+ [periplasm] -> H+ [cytosol] + L-Lysine [periplasm]
   Genes: BB28_RS19745 or BB28_RS22010

107. Melibiose transport in via symport (periplasm)
   H+ [periplasm] + Melibiose [periplasm] -> H+ [cytosol] + Melibiose [cytosol]

108. Melibiose transport in via antiport (periplasm)
   Melibiose [cytosol] + H+ [periplasm] -> H+ [cytosol] + Melibiose [periplasm]
   Genes: BB28_RS06920

109. Succinate transport via proton symport (2 H) (periplasm)
   2 H+ [periplasm] + Succinate [periplasm] -> 2 H+ [cytosol] + Succinate [cytosol]
   Genes: dctA

110. Tartrate/succinate antiporter (periplasm)
   Succinate [cytosol] + L-tartrate [periplasm] <-> L-tartrate [cytosol] + Succinate [periplasm]

111. L-threonine efflux transport via proton antiport (periplasm)
   L-Threonine [cytosol] + H+ [periplasm] -> H+ [cytosol] + L-Threonine [periplasm]
   Genes: WP_046254321.1

112. L-threonine reversible transport via proton symport (periplasm)
   H+ [periplasm] + L-Threonine [periplasm] <-> H+ [cytosol] + L-Threonine [cytosol]